Pathway: Histidine metabolism - Sulfurovum sp. NBC37-1
KEGG pathway sun00340
Organism: Sulfurovum sp. NBC37-1 (Prokaryotes > Bacteria > Campylobacterota > Sulfurovum)
Derived from the reference map by orthology, which does not show that the pathway is active here.
Class: Metabolism > Amino acid metabolism

## Histidine biosynthesis, PRPP => histidine (module M00026, complete in this genome)
1) 5-Phospho-alpha-D-ribose 1-diphosphate <=> 1-(5-Phospho-D-ribosyl)-ATP. 1-(5-Phospho-D-ribosyl)-ATP + Diphosphate <=> ATP + 5-Phospho-alpha-D-ribose 1-diphosphate (R01071, EC 2.4.2.17). Catalysed by ATP phosphoribosyltransferase: SUN_0424.
2) 1-(5-Phospho-D-ribosyl)-ATP => Phosphoribosyl-AMP. 1-(5-Phospho-D-ribosyl)-ATP + H2O <=> Phosphoribosyl-AMP + Diphosphate (R04035, EC 3.6.1.31). Catalysed by phosphoribosyl-AMP cyclohydrolase / phosphoribosyl-ATP pyrophosphohydrolase: SUN_0237.
3) Phosphoribosyl-AMP => 5-(5-Phospho-D-ribosylaminoformimino)-1-(5-phosphoribosyl)-imidazole-4-carboxamide. Phosphoribosyl-AMP + H2O <=> 5-(5-Phospho-D-ribosylaminoformimino)-1-(5-phosphoribosyl)-imidazole-4-carboxamide (R04037, EC 3.5.4.19). Catalysed by phosphoribosyl-AMP cyclohydrolase / phosphoribosyl-ATP pyrophosphohydrolase: SUN_0237.
4) 5-(5-Phospho-D-ribosylaminoformimino)-1-(5-phosphoribosyl)-imidazole-4-carboxamide <=> N-(5'-Phospho-D-1'-ribulosylformimino)-5-amino-1-(5''-phospho-D-ribosyl)-4-imidazolecarboxamide (R04640, EC 5.3.1.16). Catalysed by phosphoribosylformimino-5-aminoimidazole carboxamide ribotide isomerase: hisA (SUN_1951).
5) N-(5'-Phospho-D-1'-ribulosylformimino)-5-amino-1-(5''-phospho-D-ribosyl)-4-imidazolecarboxamide => D-erythro-1-(Imidazol-4-yl)glycerol 3-phosphate. N-(5'-Phospho-D-1'-ribulosylformimino)-5-amino-1-(5''-phospho-D-ribosyl)-4-imidazolecarboxamide + L-Glutamine <=> D-erythro-1-(Imidazol-4-yl)glycerol 3-phosphate + 1-(5'-Phosphoribosyl)-5-amino-4-imidazolecarboxamide + L-Glutamate (R04558, EC 4.3.2.10). Catalysed by imidazole glycerol-phosphate synthase subunit HisF: hisF (SUN_2367); imidazole glycerol-phosphate synthase subunit HisH: hisH (SUN_1950).
6) D-erythro-1-(Imidazol-4-yl)glycerol 3-phosphate => 3-(Imidazol-4-yl)-2-oxopropyl phosphate. D-erythro-1-(Imidazol-4-yl)glycerol 3-phosphate <=> 3-(Imidazol-4-yl)-2-oxopropyl phosphate + H2O (R03457, EC 4.2.1.19). Catalysed by imidazoleglycerol-phosphate dehydratase: SUN_1227.
7) 3-(Imidazol-4-yl)-2-oxopropyl phosphate <=> L-Histidinol phosphate. L-Histidinol phosphate + 2-Oxoglutarate <=> 3-(Imidazol-4-yl)-2-oxopropyl phosphate + L-Glutamate (R03243, EC 2.6.1.9). Catalysed by histidinol-phosphate aminotransferase: hisC (SUN_2056).
8) L-Histidinol phosphate => L-Histidinol. L-Histidinol phosphate + H2O <=> L-Histidinol + Orthophosphate (R03013, EC 3.1.3.15). Catalysed by histidinol-phosphatase (PHP family): SUN_0354.
9) L-Histidinol => L-Histidinal. L-Histidinol + NAD+ <=> L-Histidinal + NADH + H+ (R03012, EC 1.1.1.23). Catalysed by histidinol dehydrogenase: hisD (SUN_1800).
10) L-Histidinal => L-Histidine. L-Histidinal + H2O + NAD+ <=> L-Histidine + NADH + H+ (R01163, EC 1.1.1.23). Catalysed by histidinol dehydrogenase: hisD.

## Further reactions
- L-Histidine => Histamine. L-Histidine <=> Histamine + CO2 (R01167, EC 4.1.1.22). Catalysed by histidine decarboxylase: SUN_0880.

## Modules complete in this genome
- Histidine biosynthesis, PRPP => histidine (M00026)
